Vesicle trafficking > exocytic trafficking > secretory vesicle trafficking > ECHIDNA-YIP trafficking complex > component YIP4
Utricularia gibba, MapMan bin assignment (PLAZA 5.0)

Identifier: 22.5.3.2.2
Parent bin: Vesicle trafficking > exocytic trafficking > secretory vesicle trafficking > ECHIDNA-YIP trafficking complex

Genes assigned to this bin (2):
- unitig_22.g6851
- unitig_8.g3424
